Pathway: Non-homologous end-joining - Fimbriimonas ginsengisoli
KEGG pathway fgi03450
Organism: Fimbriimonas ginsengisoli (Prokaryotes > Bacteria > Armatimonadota > Fimbriimonas)
Projected from a reference pathway through KEGG orthologs, so not all of it need apply to this organism.
Class: Genetic Information Processing > Replication and repair

Nonhomologous end joining (NHEJ) eliminates DNA double-strand breaks (DSBs) by direct ligation. NHEJ involves binding of the KU heterodimer to double-stranded DNA ends, recruitment of DNA-PKcs (MRX complex in yeast), processing of ends, and recruitment of the DNA ligase IV (LIG4)-XRCC4 complex, which brings about ligation. A recent study shows that bacteria accomplish NHEJ using just two proteins (Ku and DNA ligase), whereas eukaryotes require many factors. NHEJ repairs DSBs at all stages of the cell cycle, bringing about the ligation of two DNA DSBs without the need for sequence homology, and so is error-prone.

## Genes
* OP10G_1632: YkoV protein [K10979]
* OP10G_3151: ATP-dependent DNA ligase [K01971; EC 6.5.1.1]
